Solute transport > carrier-mediated transport > BART superfamily > AEC family
Tripterygium wilfordii, MapMan bin assignment (PLAZA 5.0)

Identifier: 24.2.5.2
Parent bin: Solute transport > carrier-mediated transport > BART superfamily
Child terms with annotated genes: Solute transport > carrier-mediated transport > BART superfamily > AEC family > auxin efflux transporter (PIN) (10); Solute transport > carrier-mediated transport > BART superfamily > AEC family > auxin transporter (PILS) (8)

Solute transport > carrier-mediated transport > BART superfamily > AEC family > auxin efflux transporter (PIN) (10):
- TWI31G1239
- TWI60G1082
- TWI18G0557
- TWI79G1011
- TWI32G0067
- TWI53G2024
- TWI34G1893
- TWI15G0760
- TWI81G0392
- TWI74G0272

Solute transport > carrier-mediated transport > BART superfamily > AEC family > auxin transporter (PILS) (8):
- TWI53G1967
- TWI77G0231
- TWI75G0446
- TWI74G0087
- TWI36G1379
- TWI56G0290
- TWI53G0989
- TWI73G1200
